Betaine biosynthesis via choline pathway in Asparagus officinalis

Class: Amine and polyamine biosynthesis. Proteins placed by automatic annotation (unreviewed entries).

Sub-pathway: betaine aldehyde from choline (monooxygenase route)
Step 1 of 1: choline monooxygenase (EC 1.14.15.7). Genes: A4U43_C05F24200 (A0A5P1EU23)
  choline + 2 reduced [2Fe-2S]-[ferredoxin] + O2 + 2 H(+) = betaine aldehyde hydrate + 2 oxidized [2Fe-2S]-[ferredoxin] + H2O [RHEA:17769]
